UDP-N-acetyl-alpha-D-glucosamine biosynthesis in Fusarium proliferatum ET1

Class: Nucleotide-sugar biosynthesis. Proteins placed by automatic annotation (unreviewed entries).

Sub-pathway: N-acetyl-alpha-D-glucosamine 1-phosphate from alpha-D-glucosamine 6-phosphate (route I)
Step 1 of 2: glucosamine-phosphate N-acetyltransferase (EC 2.3.1.4). Genes: FPRO_06563 (A0A1L7VES8), FPRO_09100 (A0A1L7VMQ4)
  D-glucosamine 6-phosphate + acetyl-CoA = N-acetyl-D-glucosamine 6-phosphate + CoA + H(+) [RHEA:10292]
Step 2 of 2: phosphoacetylglucosamine mutase (EC 5.4.2.3). Genes: FPRO_00819 (A0A1L7V2D7)
  N-acetyl-alpha-D-glucosamine 1-phosphate = N-acetyl-D-glucosamine 6-phosphate [RHEA:23804]

Sub-pathway: alpha-D-glucosamine 6-phosphate from D-fructose 6-phosphate
Step 1 of 1: glutamine--fructose-6-phosphate transaminase (isomerizing) (EC 2.6.1.16). Genes: FPRO_00750 (A0A1L7V2K3)
  D-fructose 6-phosphate + L-glutamine = D-glucosamine 6-phosphate + L-glutamate [RHEA:13237]

Not placed at a step:
Other members. Genes: FPRO_05909 (A0A1L7VE01)
